Tricarboxylic acid cycle in Pseudonocardia cypriaca

Class: Carbohydrate metabolism. Proteins placed by automatic annotation (unreviewed entries).

Sub-pathway: (S)-malate from fumarate
Step 1 of 1: fumarate hydratase (EC 4.2.1.2). Genes: fumC (FB388_6020, A0A543FY48)
  (S)-malate = fumarate + H2O [RHEA:12460]

Sub-pathway: isocitrate from oxaloacetate
Step 1 of 2: citrate synthase (unknown stereospecificity) (EC 2.3.3.16); citrate (Si)-synthase (EC 2.3.3.1). Genes: FB388_6294 (A0A543FYY2)
  oxaloacetate + acetyl-CoA + H2O = citrate + CoA + H(+) [RHEA:16845]
Step 2 of 2: aconitate hydratase (EC 4.2.1.3). Genes: FB388_3078 (A0A543GHW9)
  citrate = D-threo-isocitrate [RHEA:10336]

Sub-pathway: succinyl-CoA from 2-oxoglutarate (dehydrogenase route)
Step 1 of 1: dihydrolipoyllysine-residue succinyltransferase (EC 2.3.1.61); oxoglutarate dehydrogenase (succinyl-transferring) (EC 1.2.4.2). Genes: FB388_0148 (A0A543G9R8)
  N(6)-[(R)-dihydrolipoyl]-L-lysyl-[protein] + succinyl-CoA = N(6)-[(R)-S(8)-succinyldihydrolipoyl]-L-lysyl-[protein] + CoA [RHEA:15213]
  N(6)-[(R)-lipoyl]-L-lysyl-[protein] + 2-oxoglutarate + H(+) = N(6)-[(R)-S(8)-succinyldihydrolipoyl]-L-lysyl-[protein] + CO2 [RHEA:12188]

Sub-pathway: succinate from succinyl-CoA (ligase route)
Step 1 of 1: succinate--CoA ligase (ADP-forming) (EC 6.2.1.5); succinate--CoA ligase (GDP-forming) (EC 6.2.1.4). Genes: sucD (FB388_6588, A0A543FMT6), sucC (FB388_6589, A0A543FMY6), sucD (FB388_7885, A0A543FRF6), sucC (FB388_7886, A0A543FRG6)
  succinate + ATP + CoA = succinyl-CoA + ADP + phosphate [RHEA:17661]
  GTP + succinate + CoA = succinyl-CoA + GDP + phosphate [RHEA:22120]

Not placed at a step:
Other members. Genes: FB388_6297 (A0A543FZ29), FB388_1515 (A0A543GDL3), FB388_3579 (A0A543GJB0)
